A KEGG organism pathway
Organism: Bacillus paranthracis (Prokaryotes > Bacteria > Bacilli > Bacillus)
Derived from the reference map by orthology, which does not show that the pathway is active here.

## Reaction sequence 1
1. 5-Phospho-alpha-D-ribose 1-diphosphate + L-Glutamine => 5-Phosphoribosylamine. 5-Phosphoribosylamine + Diphosphate + L-Glutamate <=> L-Glutamine + 5-Phospho-alpha-D-ribose 1-diphosphate + H2O (R01072, EC 2.4.2.14). Catalysed by amidophosphoribosyltransferase: purF (NLJ82_01745).
2. 5-Phosphoribosylamine => 5'-Phosphoribosylglycinamide. ATP + 5-Phosphoribosylamine + Glycine <=> ADP + Orthophosphate + 5'-Phosphoribosylglycinamide (R04144, EC 6.3.4.13). Catalysed by phosphoribosylamine---glycine ligase: purD (NLJ82_01765).
3. 5'-Phosphoribosylglycinamide => 5'-Phosphoribosyl-N-formylglycinamide. 10-Formyltetrahydrofolate + 5'-Phosphoribosylglycinamide <=> Tetrahydrofolate + 5'-Phosphoribosyl-N-formylglycinamide (R04325, EC 2.1.2.2). Catalysed by phosphoribosylglycinamide formyltransferase 1: purN (NLJ82_01755).
4. 5'-Phosphoribosyl-N-formylglycinamide => 2-(Formamido)-N1-(5'-phosphoribosyl)acetamidine. ATP + 5'-Phosphoribosyl-N-formylglycinamide + L-Glutamine + H2O <=> ADP + Orthophosphate + 2-(Formamido)-N1-(5'-phosphoribosyl)acetamidine + L-Glutamate (R04463, EC 6.3.5.3). Catalysed by phosphoribosylformylglycinamidine synthase subunit PurS: purS (NLJ82_01730); phosphoribosylformylglycinamidine synthase subunit PurQ / glutaminase: purQ (NLJ82_01735); phosphoribosylformylglycinamidine synthase subunit PurL: purL (NLJ82_01740).
5. 2-(Formamido)-N1-(5'-phosphoribosyl)acetamidine => Aminoimidazole ribotide. ATP + 2-(Formamido)-N1-(5'-phosphoribosyl)acetamidine <=> ADP + Orthophosphate + Aminoimidazole ribotide (R04208, EC 6.3.3.1). Catalysed by phosphoribosylformylglycinamidine cyclo-ligase: purM (NLJ82_01750).
6. Aminoimidazole ribotide => 5-Carboxyamino-1-(5-phospho-D-ribosyl)imidazole. ATP + Aminoimidazole ribotide + HCO3- <=> ADP + Orthophosphate + 5-Carboxyamino-1-(5-phospho-D-ribosyl)imidazole (R07404, EC 6.3.4.18). Catalysed by 5-(carboxyamino)imidazole ribonucleotide synthase: purK (NLJ82_01715).
7. 5-Carboxyamino-1-(5-phospho-D-ribosyl)imidazole <=> 1-(5-Phospho-D-ribosyl)-5-amino-4-imidazolecarboxylate (R07405, EC 5.4.99.18). Catalysed by 5-(carboxyamino)imidazole ribonucleotide mutase: purE (NLJ82_01710).
8. 1-(5-Phospho-D-ribosyl)-5-amino-4-imidazolecarboxylate <=> 1-(5'-Phosphoribosyl)-5-amino-4-(N-succinocarboxamide)-imidazole. ATP + 1-(5-Phospho-D-ribosyl)-5-amino-4-imidazolecarboxylate + L-Aspartate <=> ADP + Orthophosphate + 1-(5'-Phosphoribosyl)-5-amino-4-(N-succinocarboxamide)-imidazole (R04591, EC 6.3.2.6). Catalysed by phosphoribosylaminoimidazole-succinocarboxamide synthase: purC (NLJ82_01725).
9. 1-(5'-Phosphoribosyl)-5-amino-4-(N-succinocarboxamide)-imidazole <=> 1-(5'-Phosphoribosyl)-5-amino-4-imidazolecarboxamide. 1-(5'-Phosphoribosyl)-5-amino-4-(N-succinocarboxamide)-imidazole <=> Fumarate + 1-(5'-Phosphoribosyl)-5-amino-4-imidazolecarboxamide (R04559, EC 4.3.2.2). Catalysed by adenylosuccinate lyase: purB (NLJ82_01720).
10. 1-(5'-Phosphoribosyl)-5-amino-4-imidazolecarboxamide => 1-(5'-Phosphoribosyl)-5-formamido-4-imidazolecarboxamide. 10-Formyltetrahydrofolate + 1-(5'-Phosphoribosyl)-5-amino-4-imidazolecarboxamide <=> Tetrahydrofolate + 1-(5'-Phosphoribosyl)-5-formamido-4-imidazolecarboxamide (R04560, EC 2.1.2.3). Catalysed by phosphoribosylaminoimidazolecarboxamide formyltransferase / IMP cyclohydrolase: purH (NLJ82_01760).
11. 1-(5'-Phosphoribosyl)-5-formamido-4-imidazolecarboxamide <=> IMP. IMP + H2O <=> 1-(5'-Phosphoribosyl)-5-formamido-4-imidazolecarboxamide (R01127, EC 3.5.4.10). Catalysed by phosphoribosylaminoimidazolecarboxamide formyltransferase / IMP cyclohydrolase: purH.

## Reaction sequence 2
1. IMP => Xanthosine 5'-phosphate. IMP + NAD+ + H2O <=> Xanthosine 5'-phosphate + NADH + H+ (R01130, EC 1.1.1.205). Catalysed by IMP dehydrogenase: guaB (NLJ82_00065).
2. Xanthosine 5'-phosphate => GMP. ATP + Xanthosine 5'-phosphate + Ammonia <=> AMP + Diphosphate + GMP (R01230, EC 6.3.5.2). Catalysed by GMP synthase (glutamine-hydrolysing): guaA (NLJ82_01565). Alternatively: ATP + Xanthosine 5'-phosphate + L-Glutamine + H2O <=> AMP + Diphosphate + GMP + L-Glutamate (R01231, EC 6.3.5.2). Catalysed by GMP synthase (glutamine-hydrolysing): guaA.
3. GMP <=> GDP. ATP + GMP <=> ADP + GDP (R00332, EC 2.7.4.8). Catalysed by guanylate kinase: gmk (NLJ82_18750).
4. GDP <=> GTP. ATP + GDP <=> ADP + GTP (R00330, EC 2.7.4.6). Catalysed by nucleoside-diphosphate kinase: ndk (NLJ82_07845).

## Reaction sequence 3
1. IMP => N6-(1,2-Dicarboxyethyl)-AMP. GTP + IMP + L-Aspartate <=> GDP + Orthophosphate + N6-(1,2-Dicarboxyethyl)-AMP (R01135, EC 6.3.4.4). Catalysed by adenylosuccinate synthase: NLJ82_26995.
2. N6-(1,2-Dicarboxyethyl)-AMP => AMP. N6-(1,2-Dicarboxyethyl)-AMP <=> Fumarate + AMP (R01083, EC 4.3.2.2). Catalysed by adenylosuccinate lyase: purB.
3. AMP <=> ADP. ATP + AMP <=> 2 ADP (R00127, EC 2.7.4.3). Catalysed by adenylate kinase: NLJ82_00775.
4. ADP <=> ATP. ATP + NDP <=> ADP + Nucleoside triphosphate (R00331, EC 2.7.4.6). Catalysed by nucleoside-diphosphate kinase: ndk.

## Reaction sequence 4 (genes listed for only part of it)
1. AMP => IMP. Reaction R00181. No gene is listed for this step.
2. IMP => Inosine. IMP + H2O <=> Inosine + Orthophosphate (R01126, EC 3.1.3.5). Catalysed by 5'-nucleotidase: NLJ82_19950; 5'-nucleotidase / UDP-sugar diphosphatase: NLJ82_14790.
3. From the substrate of step 1: AMP => Adenosine. AMP + H2O <=> Adenosine + Orthophosphate (R00183, EC 3.1.3.5). Catalysed by 5'-nucleotidase: NLJ82_19950; 5'-nucleotidase / UDP-sugar diphosphatase: NLJ82_14790.
4. Adenosine => Inosine. Adenosine + H2O <=> Inosine + Ammonia (R01560, EC 3.5.4.4). Catalysed by purine-nucleoside/S-methyl-5'-thioadenosine phosphorylase / adenosine deaminase: pgeF (NLJ82_18905).
5. Inosine <=> Hypoxanthine. Inosine + Orthophosphate <=> Hypoxanthine + alpha-D-Ribose 1-phosphate (R01863, EC 2.4.2.1). Catalysed by purine-nucleoside phosphorylase: NLJ82_19880; purine-nucleoside phosphorylase: deoD (NLJ82_07585); purine-nucleoside/S-methyl-5'-thioadenosine phosphorylase / adenosine deaminase: pgeF.
6. Hypoxanthine => Xanthine. Reaction R01768 or R01769. No gene is listed for this step.
7. Xanthine => Urate. Reaction R02103 or R02107. No gene is listed for this step.

## Reaction sequence 5 (genes listed for only part of it)
1. GMP => Guanosine. GMP + H2O <=> Guanosine + Orthophosphate (R01227, EC 3.1.3.5). Catalysed by 5'-nucleotidase: NLJ82_19950; 5'-nucleotidase / UDP-sugar diphosphatase: NLJ82_14790.
2. Guanosine <=> Guanine. Guanosine + Orthophosphate <=> Guanine + alpha-D-Ribose 1-phosphate (R02147, EC 2.4.2.1). Catalysed by purine-nucleoside phosphorylase: NLJ82_19880; purine-nucleoside phosphorylase: deoD; purine-nucleoside/S-methyl-5'-thioadenosine phosphorylase / adenosine deaminase: pgeF.
3. Guanine => Xanthine. Reaction R01676. No gene is listed for this step.
4. Xanthine => Urate. Reaction R02103 or R02107. No gene is listed for this step.

## Further reactions
  D-Ribose 5-phosphate => 5-Phospho-alpha-D-ribose 1-diphosphate. ATP + D-Ribose 5-phosphate <=> AMP + 5-Phospho-alpha-D-ribose 1-diphosphate (R01049, EC 2.7.6.1). Catalysed by ribose-phosphate pyrophosphokinase: NLJ82_00285.
  1-(5'-Phosphoribosyl)-5-amino-4-imidazolecarboxamide <=> 5-Amino-4-imidazolecarboxyamide. 1-(5'-Phosphoribosyl)-5-amino-4-imidazolecarboxamide + Diphosphate <=> 5-Amino-4-imidazolecarboxyamide + 5-Phospho-alpha-D-ribose 1-diphosphate (R04378, EC 2.4.2.7). Catalysed by adenine phosphoribosyltransferase: NLJ82_21430.
  Adenine => Hypoxanthine. Adenine + H2O <=> Hypoxanthine + Ammonia (R01244, EC 3.5.4.2). Catalysed by adenine deaminase: NLJ82_14195.
  Hypoxanthine => IMP. IMP + Diphosphate <=> Hypoxanthine + 5-Phospho-alpha-D-ribose 1-diphosphate (R01132, EC 2.4.2.8). Catalysed by hypoxanthine phosphoribosyltransferase: hpt (NLJ82_00365), hpt (NLJ82_23660).
  Adenine <=> Deoxyadenosine. Deoxyadenosine + Orthophosphate <=> Adenine + 2-Deoxy-D-ribose 1-phosphate (R02557, EC 2.4.2.1). Catalysed by purine-nucleoside phosphorylase: NLJ82_19880; purine-nucleoside phosphorylase: deoD.
  Deoxyadenosine => dAMP. ATP + Deoxyadenosine <=> ADP + dAMP (R02089, EC 2.7.1.76). Catalysed by deoxyadenosine/deoxycytidine kinase: NLJ82_00100.
  dAMP <=> dADP. ATP + dAMP <=> ADP + dADP (R01547, EC 2.7.4.3). Catalysed by adenylate kinase: NLJ82_00775.
  dADP <=> dATP. ATP + dADP <=> ADP + dATP (R01137, EC 2.7.4.6). Catalysed by nucleoside-diphosphate kinase: ndk.
  dAMP <=> Deoxyadenosine. dAMP + H2O <=> Deoxyadenosine + Orthophosphate (R02088, EC 3.1.3.5). Catalysed by 5'-nucleotidase: NLJ82_19950; 5'-nucleotidase / UDP-sugar diphosphatase: NLJ82_14790.
  Deoxyinosine <=> Hypoxanthine. Deoxyinosine + Orthophosphate <=> Hypoxanthine + 2-Deoxy-D-ribose 1-phosphate (R02748, EC 2.4.2.1). Catalysed by purine-nucleoside phosphorylase: NLJ82_19880; purine-nucleoside phosphorylase: deoD.
  AMP <=> Adenine. AMP + Diphosphate <=> Adenine + 5-Phospho-alpha-D-ribose 1-diphosphate (R00190, EC 2.4.2.7). Catalysed by adenine phosphoribosyltransferase: NLJ82_21430.
  Inosine => Hypoxanthine. Inosine + H2O <=> Hypoxanthine + D-Ribose (R01770, EC 3.2.2.1). Catalysed by purine nucleosidase: NLJ82_13605, NLJ82_16765, NLJ82_25175, NLJ82_28460.
  Adenosine => Adenine. Adenosine + H2O <=> Adenine + D-Ribose (R01245, EC 3.2.2.1). Catalysed by purine nucleosidase: NLJ82_13605, NLJ82_16765, NLJ82_25175, NLJ82_28460.
  Adenosine <=> Adenine. Adenosine + Orthophosphate <=> Adenine + alpha-D-Ribose 1-phosphate (R01561, EC 2.4.2.1). Catalysed by purine-nucleoside phosphorylase: NLJ82_19880; purine-nucleoside phosphorylase: deoD; purine-nucleoside/S-methyl-5'-thioadenosine phosphorylase / adenosine deaminase: pgeF.
  Xanthine => Xanthosine 5'-phosphate. Xanthosine 5'-phosphate + Diphosphate <=> Xanthine + 5-Phospho-alpha-D-ribose 1-diphosphate (R02142, EC 2.4.2.22, 2.4.2.8). Catalysed by hypoxanthine phosphoribosyltransferase: hpt; xanthine phosphoribosyltransferase: NLJ82_08110.
  Xanthosine 5'-phosphate => Xanthosine. Xanthosine 5'-phosphate + H2O <=> Xanthosine + Orthophosphate (R02719, EC 3.1.3.5). Catalysed by 5'-nucleotidase: NLJ82_19950; 5'-nucleotidase / UDP-sugar diphosphatase: NLJ82_14790.
  Xanthosine => Xanthine. Xanthosine + H2O <=> Xanthine + D-Ribose (R02143, EC 3.2.2.1). Catalysed by purine nucleosidase: NLJ82_13605, NLJ82_16765, NLJ82_25175, NLJ82_28460.
  Xanthosine <=> Xanthine. Xanthosine + Orthophosphate <=> Xanthine + alpha-D-Ribose 1-phosphate (R02297, EC 2.4.2.1). Catalysed by purine-nucleoside phosphorylase: NLJ82_19880; purine-nucleoside phosphorylase: deoD.
  ATP => dATP. ATP + Formate <=> dATP + CO2 + H2O (R11634, EC 1.1.98.6). Catalysed by ribonucleoside-triphosphate reductase (formate): NLJ82_17025.
  GMP => IMP. IMP + Ammonia + NADP+ <=> GMP + NADPH + H+ (R01134, EC 1.7.1.7). Catalysed by GMP reductase: guaC (NLJ82_26920).
  Guanosine => Guanine. Guanosine + H2O <=> Guanine + D-Ribose (R01677, EC 3.2.2.1). Catalysed by purine nucleosidase: NLJ82_13605, NLJ82_16765, NLJ82_25175, NLJ82_28460.
  Guanine => GMP. GMP + Diphosphate <=> Guanine + 5-Phospho-alpha-D-ribose 1-diphosphate (R01229, EC 2.4.2.22, 2.4.2.8). Catalysed by hypoxanthine phosphoribosyltransferase: hpt; xanthine phosphoribosyltransferase: NLJ82_08110.
  dGDP <=> dGTP. ATP + dGDP <=> ADP + dGTP (R01857, EC 2.7.4.6). Catalysed by nucleoside-diphosphate kinase: ndk.
  dGTP => dGMP. dGTP + H2O <=> dGMP + Diphosphate (R01855, EC 3.6.1.-). Catalysed by XTP/dITP diphosphohydrolase: NLJ82_21890.
  dGMP <=> Deoxyguanosine. dGMP + H2O <=> Deoxyguanosine + Orthophosphate (R01968, EC 3.1.3.5). Catalysed by 5'-nucleotidase: NLJ82_19950; 5'-nucleotidase / UDP-sugar diphosphatase: NLJ82_14790.
  Deoxyguanosine <=> dGMP. ATP + Deoxyguanosine <=> ADP + dGMP (R01967, EC 2.7.1.113). Catalysed by deoxyguanosine kinase: NLJ82_00105.
  dGMP <=> dGDP. ATP + dGMP <=> ADP + dGDP (R02090, EC 2.7.4.8). Catalysed by guanylate kinase: gmk.
  N6-Succino-2-amino-2'-deoxyadenylate => dZMP. N6-Succino-2-amino-2'-deoxyadenylate <=> dZMP + Fumarate (R12851, EC 4.3.2.2). Catalysed by adenylosuccinate lyase: purB.
  dZMP => dZDP. dZMP + ATP <=> dZDP + ADP (R12852, EC 2.7.4.8). Catalysed by guanylate kinase: gmk.
  dZDP => dZTP. dZDP + ATP <=> dZTP + ADP (R12853, EC 2.7.4.6). Catalysed by nucleoside-diphosphate kinase: ndk.
  Deoxyguanosine <=> Guanine. Deoxyguanosine + Orthophosphate <=> Guanine + 2-Deoxy-D-ribose 1-phosphate (R01969, EC 2.4.2.1). Catalysed by purine-nucleoside phosphorylase: NLJ82_19880; purine-nucleoside phosphorylase: deoD.
  GTP => Guanosine 3'-diphosphate 5'-triphosphate. ATP + GTP <=> AMP + Guanosine 3'-diphosphate 5'-triphosphate (R00429, EC 2.7.6.5). Catalysed by GTP diphosphokinase / guanosine-3',5'-bis(diphosphate) 3'-diphosphatase: relA (NLJ82_21425); GTP pyrophosphokinase: NLJ82_06250, NLJ82_21120.
  Guanosine 3'-diphosphate 5'-triphosphate <=> Guanosine 3',5'-bis(diphosphate). Guanosine 3'-diphosphate 5'-triphosphate + H2O <=> Guanosine 3',5'-bis(diphosphate) + Orthophosphate (R03409, EC 3.6.1.11, 3.6.1.40). Catalysed by exopolyphosphatase / guanosine-5'-triphosphate,3'-diphosphate pyrophosphatase: ppx (NLJ82_19390).
  Guanosine 3',5'-bis(diphosphate) <=> GDP. Guanosine 3',5'-bis(diphosphate) + H2O <=> GDP + Diphosphate (R00336, EC 3.1.7.2). Catalysed by GTP diphosphokinase / guanosine-3',5'-bis(diphosphate) 3'-diphosphatase: relA.
  GTP => dGTP. GTP + Formate <=> dGTP + CO2 + H2O (R11633, EC 1.1.98.6). Catalysed by ribonucleoside-triphosphate reductase (formate): NLJ82_17025.
  ITP => IDP. ITP + H2O <=> IDP + Orthophosphate (R00719, EC 3.6.1.73). Catalysed by inosine/xanthosine triphosphatase: NLJ82_23015.
  IDP <=> ITP. ATP + IDP <=> ADP + ITP (R00722, EC 2.7.4.6). Catalysed by nucleoside-diphosphate kinase: ndk.
  ITP => IMP. ITP + H2O <=> IMP + Diphosphate (R00720, EC 3.6.1.66). Catalysed by XTP/dITP diphosphohydrolase: NLJ82_21890.
  ADP-ribose => D-Ribose 5-phosphate. ADP-ribose + H2O <=> AMP + D-Ribose 5-phosphate (R01054, EC 3.6.1.13, 3.6.1.-). Catalysed by ADP-ribose diphosphatase: NLJ82_19920.
  alpha-D-Ribose 1-phosphate <=> D-Ribose 5-phosphate (R01057, EC 5.4.2.2, 5.4.2.7). Catalysed by phosphoglucomutase: NLJ82_24170, NLJ82_25920; phosphopentomutase: deoB (NLJ82_19885).
  XTP => Xanthosine 5'-phosphate. XTP + H2O <=> Xanthosine 5'-phosphate + Diphosphate (R02720, EC 3.6.1.66). Catalysed by XTP/dITP diphosphohydrolase: NLJ82_21890.
  dIDP <=> dITP. ATP + dIDP <=> ADP + dITP (R03530, EC 2.7.4.6). Catalysed by nucleoside-diphosphate kinase: ndk.
  dITP => 2'-Deoxyinosine 5'-phosphate. dITP + H2O <=> 2'-Deoxyinosine 5'-phosphate + Diphosphate (R03531, EC 3.6.1.66). Catalysed by XTP/dITP diphosphohydrolase: NLJ82_21890.
  2',3'-Cyclic AMP => 3'-AMP. 2',3'-Cyclic AMP + H2O <=> 3'-AMP (R03537, EC 3.1.4.16). Catalysed by 2',3'-cyclic-nucleotide 2'-phosphodiesterase / 3'-nucleotidase: NLJ82_17490, cpdB (NLJ82_20060); 2',3'-cyclic-nucleotide 2'-phosphodiesterase: NLJ82_18175.
  3'-AMP => Adenosine. 3'-AMP + H2O <=> Adenosine + Orthophosphate (R01562, EC 3.1.3.6). Catalysed by 2',3'-cyclic-nucleotide 2'-phosphodiesterase / 3'-nucleotidase: NLJ82_17490, cpdB.
  2',3'-Cyclic GMP => Guanosine 3'-phosphate. 2',3'-Cyclic GMP + H2O <=> Guanosine 3'-phosphate (R05135, EC 3.1.4.16). Catalysed by 2',3'-cyclic-nucleotide 2'-phosphodiesterase / 3'-nucleotidase: NLJ82_17490, cpdB; 2',3'-cyclic-nucleotide 2'-phosphodiesterase: NLJ82_18175.
  Guanosine 3'-phosphate => Guanosine. Guanosine 3'-phosphate + H2O <=> Guanosine + Orthophosphate (R02148, EC 3.1.3.6). Catalysed by 2',3'-cyclic-nucleotide 2'-phosphodiesterase / 3'-nucleotidase: NLJ82_17490, cpdB.
  Sulfate => Adenylyl sulfate. ATP + Sulfate <=> Diphosphate + Adenylyl sulfate (R00529, EC 2.7.7.4). Catalysed by sulfate adenylyltransferase: sat (NLJ82_07385).
  Adenylyl sulfate => 3'-Phosphoadenylyl sulfate. ATP + Adenylyl sulfate <=> ADP + 3'-Phosphoadenylyl sulfate (R00509, EC 2.7.1.25). Catalysed by adenylylsulfate kinase: cysC (NLJ82_07390).

## Compounds on the reference map, across all species
ATP; ADP; CO2; Ammonia; AMP; GDP; Glycine; DNA; GTP; RNA; Glyoxylate; 3'-Phosphoadenylyl sulfate; Adenosine 3',5'-bisphosphate; Sulfate; L-Glutamine; ITP; Urea; IDP; D-Ribose 5-phosphate; 5-Phospho-alpha-D-ribose 1-diphosphate; IMP; dATP; GMP; Adenine; Carbamoyl phosphate; dADP; Oxalate; Adenosine; Adenylyl sulfate; Guanine; Hypoxanthine; dGTP; HCO3-; Inosine; ADP-ribose; Deoxyguanosine; dAMP; dGDP; dGMP; Urate; Xanthine; Guanosine; Allantoate; Deoxyadenosine; 3',5'-Cyclic AMP; (S)-Ureidoglycolate; alpha-D-Ribose 1-phosphate; Xanthosine 5'-phosphate; XTP; Oxalureate; 3',5'-Cyclic GMP; Guanosine 3',5'-bis(diphosphate); P1,P4-Bis(5'-adenosyl)tetraphosphate; P1,P4-Bis(5'-guanosyl) tetraphosphate; dIDP; dITP; 3'-AMP; Oxamate; Xanthosine; (S)-Ureidoglycine; (R)(-)-Allantoin; (S)-Allantoin; 2',3'-Cyclic AMP; N-Formiminoglycine; 5-Phosphoribosylamine; Aminoimidazole ribotide; Adenosine tetraphosphate; Inosine 5'-tetraphosphate; N6-(1,2-Dicarboxyethyl)-AMP; 5'-Phosphoribosylglycinamide; 5-Amino-4-imidazolecarboxyamide; 5'-Phosphoribosyl-N-formylglycinamide; P1,P4-Bis(5'-xanthosyl) tetraphosphate; Guanosine 3'-diphosphate 5'-triphosphate; 2-(Formamido)-N1-(5'-phosphoribosyl)acetamidine; 1-(5'-Phosphoribosyl)-5-amino-4-imidazolecarboxamide; 1-(5'-Phosphoribosyl)-5-formamido-4-imidazolecarboxamide; 1-(5-Phospho-D-ribosyl)-5-amino-4-imidazolecarboxylate; 1-(5'-Phosphoribosyl)-5-amino-4-(N-succinocarboxamide)-imidazole; 5-Aminoimidazole; Deoxyinosine; Urate-3-ribonucleoside; 5-Ureido-4-imidazole carboxylate; 5-Amino-4-imidazole carboxylate; Acetyl adenylate; Guanosine 3'-phosphate; 2',3'-Cyclic GMP; Imidazolone; 2'-Deoxyinosine 5'-phosphate; P1,P3-Bis(5'-adenosyl) triphosphate; 5'-Benzoylphosphoadenosine; 5'-Butyrylphosphoinosine; 5-Hydroxyisourate; 5-Hydroxy-2-oxo-4-ureido-2,5-dihydro-1H-imidazole-5-carboxylate; 5-Carboxyamino-1-(5-phospho-D-ribosyl)imidazole; N6-Succino-2-amino-2'-deoxyadenylate; dZMP; dZDP; dZTP; 8-Hydroxyadenine; 2,8-Dihydroxyadenine

The pathway described above: Purine metabolism - Bacillus paranthracis
KEGG pathway bpan00230
Class: Metabolism > Nucleotide metabolism

## Modules complete in this genome
  De novo purine biosynthesis, PRPP + glutamine => IMP (M00048)
  Adenine ribonucleotide biosynthesis, IMP => ADP,ATP (M00049)
  Guanine ribonucleotide biosynthesis, IMP => GDP,GTP (M00050)
  PRPP biosynthesis, ribose-5P => PRPP (M00005)

## Related pathways
  Pentose phosphate pathway; Arginine biosynthesis; Alanine, aspartate and glutamate metabolism; Glycine, serine and threonine metabolism; Histidine metabolism; Glyoxylate and dicarboxylate metabolism; Thiamine metabolism; Riboflavin metabolism; Folate biosynthesis
